Chorismate biosynthesis in Trichloromonas acetexigens

Class: Metabolic intermediate biosynthesis. Proteins placed by automatic annotation (unreviewed entries).

Sub-pathway: chorismate from D-erythrose 4-phosphate and phosphoenolpyruvate
Step 1 of 7: 3-deoxy-7-phosphoheptulonate synthase (EC 2.5.1.54). Genes: FL622_10220 (A0A550JDH6)
  D-erythrose 4-phosphate + phosphoenolpyruvate + H2O = 7-phospho-2-dehydro-3-deoxy-D-arabino-heptonate + phosphate [RHEA:14717]
Step 2 of 7: 3-dehydroquinate synthase (EC 4.2.3.4). Genes: aroB (FL622_02750, A0A550JLM1)
  7-phospho-2-dehydro-3-deoxy-D-arabino-heptonate = 3-dehydroquinate + phosphate [RHEA:21968]
Step 3 of 7: 3-dehydroquinate dehydratase (EC 4.2.1.10). Genes: aroQ (FL622_02735, A0A550JLS4)
  3-dehydroquinate = 3-dehydroshikimate + H2O [RHEA:21096]
Step 4 of 7: shikimate dehydrogenase (NADP(+)) (EC 1.1.1.25). Genes: aroE (FL622_06355, A0A550JHV5)
  shikimate + NADP(+) = 3-dehydroshikimate + NADPH + H(+) [RHEA:17737]
Step 5 of 7: shikimate kinase (EC 2.7.1.71). Genes: aroK (FL622_12400, A0A550J8Y8), aroK (FL622_02755, A0A550JLM8)
  shikimate + ATP = 3-phosphoshikimate + ADP + H(+) [RHEA:13121]
Step 6 of 7: 3-phosphoshikimate 1-carboxyvinyltransferase (EC 2.5.1.19). Genes: aroA (FL622_00685, A0A550JKN7)
  3-phosphoshikimate + phosphoenolpyruvate = 5-O-(1-carboxyvinyl)-3-phosphoshikimate + phosphate [RHEA:21256]
Step 7 of 7: chorismate synthase (EC 4.2.3.5). Genes: aroC (FL622_02760, A0A550JLP4)
  5-O-(1-carboxyvinyl)-3-phosphoshikimate = chorismate + phosphate [RHEA:21020]
